Organism: Marchantia polymorpha
Source: MapMan bin assignment (MapMan store resource 538)

Electron supply (3):
mapoly0013s0176, mapoly0153s0009, mapoly0153s0010

First (5):
mapoly0024s0114, mapoly0246s0004, mapoly0034s0071, mapoly0037s0130, mapoly0040s0101

Methyl-end (5):
mapoly0020s0161, mapoly0058s0050, mapoly0039s0027, mapoly0075s0021, mapoly0050s0104

Front-end (2):
mapoly0050s0117, mapoly0184s0017

MapMan bin: Lipid metabolism > fatty acid metabolism > fatty acid desaturation
Identifier: 5.1.7
Parent bin: Lipid metabolism > fatty acid metabolism
Child terms with annotated genes: Lipid metabolism > fatty acid metabolism > fatty acid desaturation > electron supply (3); Lipid metabolism > fatty acid metabolism > fatty acid desaturation > first desaturation (5); Lipid metabolism > fatty acid metabolism > fatty acid desaturation > methyl-end desaturation (5); Lipid metabolism > fatty acid metabolism > fatty acid desaturation > front-end desaturation (2)
